Chromatin organisation > nucleosome remodeling > other chromatin remodeling activities > Rad5/16-like group
Digitaria exilis, MapMan bin assignment (PLAZA 5.0)

Identifier: 12.4.8.3
Parent bin: Chromatin organisation > nucleosome remodeling > other chromatin remodeling activities
Child terms with annotated genes: Chromatin organisation > nucleosome remodeling > other chromatin remodeling activities > Rad5/16-like group > chromatin remodeling factor (Rad5) (7); Chromatin organisation > nucleosome remodeling > other chromatin remodeling activities > Rad5/16-like group > chromatin remodeling factor (Rad5-like) (2)

Chromatin organisation > nucleosome remodeling > other chromatin remodeling activities > Rad5/16-like group > chromatin remodeling factor (Rad5) (7):
Dexi7A01G0001810 Dexi2A01G0034860 Dexi2B01G0033560 Dexi5A01G0004850 Dexi1B01G0014600 Dexi7B01G0002610 Dexi1A01G0015570

Chromatin organisation > nucleosome remodeling > other chromatin remodeling activities > Rad5/16-like group > chromatin remodeling factor (Rad5-like) (2):
- Dexi2B01G0026600
- Dexi2A01G0027990
